463014.3 (emmamglass/ProbioticsAndWomensHealth): Pantothenate and CoA biosynthesis
Organism: Bordetella flabilis
14 reactions and 33 genes.
The model file names no subsystems; reactions are grouped by the subsystem or pathway that their identifiers have in BiGG, VMH, KEGG or MetaCyc, so a group may be only a fragment of its pathway.
The model names genes by KEGG entries, such as acti:UA75_21480. These are probably homologs, not this organism's own genes.

- apo-ACP + CoA ⇌ Adenosine 3-5-bisphosphate + ACP in the cytosol. CoA:apo-[acyl-carrier-protein] pantetheinephosphotransferase (EC 2.7.8.-, 2.7.8.7), encoded by acti:UA75_21480 or bfz:BAU07_16375 or bfz:BAU07_17720 or bfz:BAU07_09075.
- 2 Pyruvate + H+ → ALCTT + CO2 in the cytosol. Acetolactate Synthase (EC 2.2.1.6), encoded by bfz:BAU07_17550 or bfz:BAU07_07275 or bfz:BAU07_21190 or rub:GBA63_11955 or bfz:BAU07_17200 or bfz:BAU07_06045 or bfz:BAU07_06735 or bfz:BAU07_07280 or bfz:BAU07_19080 or bfz:BAU07_22140 or bfz:BAU07_12855 or bfz:BAU07_00295.
- NADPH + H+ + ALCTT ⇌ NADP + 2,3-Dihydroxy-isovalerate in the cytosol. 2,3-Dihydroxy-3-Methylbutanoate:Nadp+ Oxidoreductase (Isomerizing) (EC 1.1.1.86), encoded by bfz:BAU07_07285.
- 2,3-Dihydroxy-isovalerate → H2O + 3-Methyl-2-oxobutanoate in the cytosol. 2,3-Dihydroxy-3-methylbutanoate hydro-lyase (EC 4.2.1.9), encoded by bfz:BAU07_24445 or bfz:BAU07_07420 or bfz:BAU07_01760 or bfz:BAU07_04855 or bfz:BAU07_05855.
- H2O + 3-Methyl-2-oxobutanoate + 5-10-Methylenetetrahydrofolate ⇌ Tetrahydrofolate + 2-Dehydropantoate in the cytosol. 3-CH3-2-OXOBUTANOATE-OH-CH3-XFER-RXN (EC 2.1.2.11), encoded by bfz:BAU07_25130.
- Pantoate + NADP ⇌ 2-Dehydropantoate + NADPH + H+ in the cytosol. (R)-Pantoate:NADP+ 2-oxidoreductase (EC 1.1.1.169), encoded by bfz:BAU07_00265 or bfz:BAU07_05295 or bfz:BAU07_02400 or bfz:BAU07_12950.
- Pantetheine + ATP ⇌ Phosphopantetheine + ADP + H+ in the cytosol. ATP:pantothenate 4'-phosphotransferase (EC 2.7.1.33, 2.7.1.34), encoded by cms:CMS2660 or bfz:BAU07_24820.
- H2O + Dephospho-CoA ⇌ AMP + 2 H+ + Phosphopantetheine in the cytosol. Dephospho-CoA nucleotidohydrolase (EC 3.6.1.9), encoded by hco:LOKO_01610.
- ATP + Phosphopantetheine → PPi + Dephospho-CoA in the cytosol. Pantetheine-Phosphate Adenylyltransferase (EC 2.7.7.3), encoded by bfz:BAU07_02905.
- Dephospho-CoA + ATP → ADP + CoA + H+ in the cytosol. Dephospho-Coa Kinase (EC 2.7.1.24), encoded by bfz:BAU07_23050.
- PAN + ATP ⇌ 4-phosphopantothenate + ADP + H+ in the cytosol. ATP:pantothenate 4'-phosphotransferase (EC 2.7.1.33), encoded by cms:CMS2660 or bfz:BAU07_24820.
- 4-phosphopantothenate + CTP + L-Cysteine → PPi + CMP + 2 H+ + (R)-4'-Phosphopantothenoyl-L-cysteine in the cytosol. (R)-4'-Phosphopantothenate:L-Cysteine Ligase (EC 6.3.2.5), encoded by bfz:BAU07_09995.
- N-Pantothenoylcysteine + ATP ⇌ (R)-4'-Phosphopantothenoyl-L-cysteine + ADP + H+ in the cytosol. ATP:pantothenate 4'-phosphotransferase (EC 2.7.1.33), encoded by cms:CMS2660 or bfz:BAU07_24820.
- (R)-4'-Phosphopantothenoyl-L-cysteine + H+ → CO2 + Phosphopantetheine in the cytosol. N-[(R)-4'-Phosphopantothenoyl]-L-cysteine carboxy-lyase (EC 4.1.1.36), encoded by bfz:BAU07_09995.